MapMan bin: Lipid metabolism > lipid trafficking > fatty acid transporter (ABCA)
Species: Ceratophyllum demersum
Database: MapMan bin assignment (PLAZA 5.0)
Identifier: 5.8.5
Parent bin: Lipid metabolism > lipid trafficking

Genes assigned to this bin (2):
- CDE05G2047
- CDE05G0896
